MapMan bin: Nucleotide metabolism > purines > catabolism > NSH1-NSH2 nucleoside hydrolase heterodimer > component NSH2
Species: Cenchrus purpureus
Database: MapMan bin assignment (PLAZA 5.0)
Identifier: 6.1.5.3.2
Parent bin: Nucleotide metabolism > purines > catabolism > NSH1-NSH2 nucleoside hydrolase heterodimer

Genes assigned to this bin (2):
- GWHGAORA041773
- GWHGAORA033190
